Organism: Burkholderia pseudomallei 1026b. Proteins placed by automatic annotation (unreviewed entries).

Sub-pathway: glycine from L-serine
Step 1 of 1: glycine hydroxymethyltransferase (EC 2.1.2.1). Genes: glyA (BP1026B_I0555, A0A0H3HGY6), glyA (BP1026B_II0605, A0A0H3HXH0)
  (6R)-5,10-methylene-5,6,7,8-tetrahydrofolate + glycine + H2O = (6S)-5,6,7,8-tetrahydrofolate + L-serine [RHEA:15481]

Pathway: glycine biosynthesis (amino-acid biosynthesis) in Burkholderia pseudomallei 1026b.
